Protein homeostasis > ubiquitin-proteasome system > ubiquitin-fold protein deconjugation > RUB deconjugation > deneddylase activities > hydrolase (UCH3)
Brassica oleracea, MapMan bin assignment (PLAZA 5.0)

Identifier: 19.2.3.3.2.2
Parent bin: Protein homeostasis > ubiquitin-proteasome system > ubiquitin-fold protein deconjugation > RUB deconjugation > deneddylase activities

Genes assigned to this bin (2):
- BolC1t01081H
- BolC7t45389H
